Pathway: Cyanoamino acid metabolism - Desulfosporosinus orientis
KEGG pathway dor00460
Organism: Desulfosporosinus orientis (Prokaryotes > Bacteria > Clostridia > Desulfosporosinus)
The steps and any description are KEGG's general ones. This genome's genes are matched to them by orthology.
Class: Metabolism > Metabolism of other amino acids

## Reactions
* L-Asparagine => L-Aspartate. L-Asparagine + H2O <=> L-Aspartate + Ammonia (R00485, EC 3.5.1.1). Catalysed by L-asparaginase: Desor_1980.
* 3-Cyano-L-alanine => gamma-Glutamyl-beta-cyanoalanine. 3-Cyano-L-alanine + L-Glutamate <=> gamma-Glutamyl-beta-cyanoalanine + H2O (R03970, EC 2.3.2.2). Catalysed by gamma-glutamyltranspeptidase / glutathione hydrolase: Desor_3523.
* 3-Aminopropiononitrile => gamma-Glutamyl-beta-aminopropiononitrile. 3-Aminopropiononitrile + L-Glutamate <=> gamma-Glutamyl-beta-aminopropiononitrile + H2O (R03971, EC 2.3.2.2). Catalysed by gamma-glutamyltranspeptidase / glutathione hydrolase: Desor_3523.
* Glycine <=> L-Serine. 5,10-Methylenetetrahydrofolate + Glycine + H2O <=> Tetrahydrofolate + L-Serine (R00945, EC 2.1.2.1). Catalysed by glycine hydroxymethyltransferase: Desor_5531.
